A KEGG organism pathway
Organism: Enterococcus devriesei (Prokaryotes > Bacteria > Bacilli > Enterococcus)
The steps and any description are KEGG's general ones. This genome's genes are matched to them by orthology.
Only part of this genome's gene assignments is listed here.

Genes
* icd (AAEO79_07870): (GenBank) NADP-dependent isocitrate dehydrogenase [K00031; EC 1.1.1.42]
* mvk (AAEO79_01195): (GenBank) mevalonate kinase [K00869; EC 2.7.1.36]
* AAEO79_08730: superoxide dismutase [K04564; EC 1.15.1.1]

The pathway described above: Peroxisome - Enterococcus devriesei
KEGG pathway ede04146
Class: Cellular Processes > Transport and catabolism
